# Citrate cycle (TCA cycle) - Trichormus variabilis
KEGG pathway ava00020
Organism: Trichormus variabilis (Prokaryotes > Bacteria > Cyanobacteriota > Trichormus)
The steps and any description are KEGG's general ones. This genome's genes are matched to them by orthology.
Class: Metabolism > Carbohydrate metabolism

The citrate cycle (TCA cycle, Krebs cycle) is an important aerobic pathway for the final steps of the oxidation of carbohydrates and fatty acids. The cycle starts with acetyl-CoA, the activated form of acetate, derived from glycolysis and pyruvate oxidation for carbohydrates and from beta oxidation of fatty acids. The two-carbon acetyl group in acetyl-CoA is transferred to the four-carbon compound of oxaloacetate to form the six-carbon compound of citrate. In a series of reactions two carbons in citrate are oxidized to CO2 and the reaction pathway supplies NADH for use in the oxidative phosphorylation and other metabolic processes. The pathway also supplies important precursor metabolites including 2-oxoglutarate. At the end of the cycle the remaining four-carbon part is transformed back to oxaloacetate. According to the genome sequence data, many organisms seem to lack genes for the full cycle, but contain genes for specific segments.

## Citrate cycle, first carbon oxidation, oxaloacetate => 2-oxoglutarate (module M00010, complete in this genome)
(1) Oxaloacetate + Acetyl-CoA <=> Citrate. Citrate + CoA <=> Acetyl-CoA + H2O + Oxaloacetate (R00351, EC 2.3.3.1, 2.3.3.5). Catalysed by citrate synthase: Ava_2713.
(2) Citrate <=> Isocitrate. Citrate <=> cis-Aconitate + H2O (R01325, EC 4.2.1.3). Catalysed by aconitate hydratase 2 / 2-methylisocitrate dehydratase: Ava_0569. Then: Isocitrate <=> cis-Aconitate + H2O (R01900, EC 4.2.1.3). Catalysed by aconitate hydratase 2 / 2-methylisocitrate dehydratase: Ava_0569. Alternatively: Citrate <=> Isocitrate (R01324, EC 4.2.1.3). Catalysed by aconitate hydratase 2 / 2-methylisocitrate dehydratase: Ava_0569.
(3) Isocitrate => 2-Oxoglutarate. Isocitrate + NADP+ <=> Oxalosuccinate + NADPH + H+ (R01899, EC 1.1.1.42). Catalysed by isocitrate dehydrogenase: Ava_4831. Then: Oxalosuccinate <=> 2-Oxoglutarate + CO2 (R00268, EC 1.1.1.42). Catalysed by isocitrate dehydrogenase: Ava_4831. Alternatively: Isocitrate + NADP+ <=> 2-Oxoglutarate + CO2 + NADPH + H+ (R00267, EC 1.1.1.42). Catalysed by isocitrate dehydrogenase: Ava_4831.

## Pyruvate oxidation, pyruvate => acetyl-CoA (module M00307, complete in this genome)
(1) Pyruvate + Thiamin diphosphate => 2-(alpha-Hydroxyethyl)thiamine diphosphate. Pyruvate + Thiamin diphosphate <=> 2-(alpha-Hydroxyethyl)thiamine diphosphate + CO2 (R00014, EC 1.2.4.1). Catalysed by pyruvate dehydrogenase E1 component subunit alpha: Ava_4276; pyruvate dehydrogenase E1 component subunit beta: Ava_1491.
(2) 2-(alpha-Hydroxyethyl)thiamine diphosphate + Enzyme N6-(lipoyl)lysine <=> [Dihydrolipoyllysine-residue acetyltransferase] S-acetyldihydrolipoyllysine + Thiamin diphosphate (R03270, EC 1.2.4.1). Catalysed by pyruvate dehydrogenase E1 component subunit alpha: Ava_4276; pyruvate dehydrogenase E1 component subunit beta: Ava_1491.
(3) [Dihydrolipoyllysine-residue acetyltransferase] S-acetyldihydrolipoyllysine <=> Acetyl-CoA + Enzyme N6-(dihydrolipoyl)lysine. Acetyl-CoA + Enzyme N6-(dihydrolipoyl)lysine <=> CoA + [Dihydrolipoyllysine-residue acetyltransferase] S-acetyldihydrolipoyllysine (R02569, EC 2.3.1.12). Catalysed by pyruvate dehydrogenase E2 component (dihydrolipoyllysine-residue acetyltransferase): Ava_3176.
Alternative to steps 1-3: Pyruvate => Acetyl-CoA. Pyruvate + CoA + NAD+ <=> Acetyl-CoA + CO2 + NADH + H+ (R00209, EC 1.2.1.104). Catalysed by pyruvate dehydrogenase E1 component subunit alpha: Ava_4276; pyruvate dehydrogenase E1 component subunit beta: Ava_1491; dihydrolipoyl dehydrogenase: Ava_1927; pyruvate dehydrogenase E2 component (dihydrolipoyllysine-residue acetyltransferase): Ava_3176. Alternatively: 2 Reduced ferredoxin + Acetyl-CoA + CO2 + 2 H+ <=> 2 Oxidized ferredoxin + Pyruvate + CoA (R01196, EC 1.2.7.1). Catalysed by pyruvate-ferredoxin/flavodoxin oxidoreductase: Ava_1080, Ava_3046. Alternatively: Pyruvate + CoA + Oxidized flavodoxin <=> Acetyl-CoA + CO2 + Reduced flavodoxin (R10866, EC 1.2.8.1). Catalysed by pyruvate-ferredoxin/flavodoxin oxidoreductase: Ava_1080, Ava_3046.
(4) Enzyme N6-(dihydrolipoyl)lysine <=> Enzyme N6-(lipoyl)lysine. Enzyme N6-(dihydrolipoyl)lysine + NAD+ <=> Enzyme N6-(lipoyl)lysine + NADH + H+ (R07618, EC 1.8.1.4). Catalysed by dihydrolipoyl dehydrogenase: Ava_1927.

## Citrate cycle (TCA cycle, Krebs cycle) (module M00009, partly present)
(1) Acetyl-CoA + Oxaloacetate <=> Citrate. Reaction R00351 (Ava_2713), as in step 1 of module M00010.
(2) Citrate <=> Isocitrate. Reaction R01325 (Ava_0569), as in step 2 of module M00010. Then: Reaction R01900 (Ava_0569), as in step 2 of module M00010. Alternatively: Reaction R01324 (Ava_0569), as in step 2 of module M00010.
(3) Isocitrate => 2-Oxoglutarate. Reaction R01899 (Ava_4831), as in step 3 of module M00010. Then: Reaction R00268 (Ava_4831), as in step 3 of module M00010. Alternatively: Reaction R00267 (Ava_4831), as in step 3 of module M00010.
(4) 2-Oxoglutarate + Enzyme N6-(lipoyl)lysine => [Dihydrolipoyllysine-residue succinyltransferase] S-succinyldihydrolipoyllysine. Reaction R00621 then R03316 or R01700. No gene is listed for this step.
(5) [Dihydrolipoyllysine-residue succinyltransferase] S-succinyldihydrolipoyllysine <=> Succinyl-CoA + Enzyme N6-(dihydrolipoyl)lysine. Reaction R02570. No gene is listed for this step.
(6) Enzyme N6-(dihydrolipoyl)lysine <=> Enzyme N6-(lipoyl)lysine. Reaction R07618 (Ava_1927), as in step 4 of module M00307.
(7) Succinyl-CoA <=> Succinate. ATP + Succinate + CoA <=> ADP + Orthophosphate + Succinyl-CoA (R00405, EC 6.2.1.5). Catalysed by succinyl-CoA synthetase alpha subunit: Ava_1784; succinyl-CoA synthetase beta subunit: Ava_1783.
(8) Succinate <=> Fumarate. Quinone + Succinate <=> Hydroquinone + Fumarate (R02164, EC 1.3.5.1). Catalysed by succinate dehydrogenase flavoprotein subunit: Ava_0936; succinate dehydrogenase iron-sulfur subunit: Ava_0523; succinate dehydrogenase cytochrome b subunit: Ava_3648.
(9) Fumarate <=> (S)-Malate. (S)-Malate <=> Fumarate + H2O (R01082, EC 4.2.1.2). Catalysed by fumarate hydratase, class II: Ava_3556.
(10) (S)-Malate <=> Oxaloacetate. (S)-Malate + NAD+ <=> Oxaloacetate + NADH + H+ (R00342, EC 1.1.1.37). Catalysed by malate dehydrogenase: Ava_1273.

## Compounds on the reference map, across all species
Pyruvate; Acetyl-CoA; 2-Oxoglutarate; Oxaloacetate; Succinate; Thiamin diphosphate; Phosphoenolpyruvate; Succinyl-CoA; Fumarate; (S)-Malate; Citrate; Isocitrate; cis-Aconitate; 2-(alpha-Hydroxyethyl)thiamine diphosphate; Oxalosuccinate; 3-Carboxy-1-hydroxypropyl-ThPP; Enzyme N6-(lipoyl)lysine; Enzyme N6-(dihydrolipoyl)lysine; [Dihydrolipoyllysine-residue succinyltransferase] S-succinyldihydrolipoyllysine; [Dihydrolipoyllysine-residue acetyltransferase] S-acetyldihydrolipoyllysine

## Modules complete in this genome
Citrate cycle, first carbon oxidation, oxaloacetate => 2-oxoglutarate (M00010)
Pyruvate oxidation, pyruvate => acetyl-CoA (M00307)

## Related pathways
Glycolysis / Gluconeogenesis; Ascorbate and aldarate metabolism; Fatty acid biosynthesis; Fatty acid degradation; Oxidative phosphorylation; Arginine biosynthesis; Alanine, aspartate and glutamate metabolism; Valine, leucine and isoleucine degradation; Tyrosine metabolism; D-Amino acid metabolism; Glyoxylate and dicarboxylate metabolism
